PpGpp biosynthesis in Streptomyces nanshensis

Class: Purine metabolism. Proteins placed by automatic annotation (unreviewed entries).

Sub-pathway: ppGpp from GTP
Step 1 of 2: GTP diphosphokinase (EC 2.7.6.5). Genes: AN218_16205 (A0A1E7L3J5), AN221_39385 (A0A1E7LGN2)
  GTP + ATP = guanosine 3'-diphosphate 5'-triphosphate + AMP [RHEA:22088]
